Pathway: Porphyrin metabolism - Mucilaginibacter ginsenosidivorans
KEGG pathway mgin00860
Organism: Mucilaginibacter ginsenosidivorans (Prokaryotes > Bacteria > Bacteroidota > Mucilaginibacter)
Genes are placed on KEGG's reference pathway by orthology. The organism may not use every step.
Class: Metabolism > Metabolism of cofactors and vitamins

Porphyrins are a group of chemical compounds with the backbone ring structure consisting of four linked pyrrole units. Metal complexes of porphyrins, as well as those of corrinoids with the one-carbon shorter ring structure, play important biological roles. They include iron-containing heme, magnesium-containing chlorophyll, nickel-containing coenzyme F430 and cobalt-containing cobamide (such as vitamin B12 coenzyme) as shown in this map.

Heme biosynthesis, plants and bacteria, glutamate => heme (module M00121, complete in this genome):
1. L-Glutamate => L-Glutamyl-tRNA(Glu). tRNA(Glu) + L-Glutamate + ATP <=> L-Glutamyl-tRNA(Glu) + Diphosphate + AMP (R05578, EC 6.1.1.17). Catalysed by glutamyl-tRNA synthetase: FRZ54_02025.
2. L-Glutamyl-tRNA(Glu) => (S)-4-Amino-5-oxopentanoate. L-Glutamyl-tRNA(Glu) + NADPH + H+ <=> (S)-4-Amino-5-oxopentanoate + tRNA(Glu) + NADP+ (R04109, EC 1.2.1.70). Catalysed by glutamyl-tRNA reductase: hemA (FRZ54_09260), hemA (FRZ54_10635).
3. (S)-4-Amino-5-oxopentanoate => 5-Aminolevulinate. 5-Aminolevulinate <=> (S)-4-Amino-5-oxopentanoate (R02272, EC 5.4.3.8). Catalysed by glutamate-1-semialdehyde 2,1-aminomutase: hemL (FRZ54_10655), FRZ54_23630.
4. 5-Aminolevulinate => Porphobilinogen. 2 5-Aminolevulinate <=> Porphobilinogen + 2 H2O (R00036, EC 4.2.1.24). Catalysed by porphobilinogen synthase: hemB (FRZ54_10650).
5. Porphobilinogen => Hydroxymethylbilane. 4 Porphobilinogen + H2O <=> Hydroxymethylbilane + 4 Ammonia (R00084, EC 2.5.1.61). Catalysed by hydroxymethylbilane synthase: hemC (FRZ54_10640).
6. Hydroxymethylbilane => Uroporphyrinogen III. Hydroxymethylbilane <=> Uroporphyrinogen III + H2O (R03165, EC 4.2.1.75). Catalysed by uroporphyrinogen-III synthase: FRZ54_23985.
7. Uroporphyrinogen III => Coproporphyrinogen III. Uroporphyrinogen III <=> Coproporphyrinogen III + 4 CO2 (R03197, EC 4.1.1.37). Catalysed by uroporphyrinogen decarboxylase: FRZ54_10675.
8. Coproporphyrinogen III => Protoporphyrinogen IX. Coproporphyrinogen III + Oxygen <=> Protoporphyrinogen IX + 2 CO2 + 2 H2O (R03220, EC 1.3.3.3). Catalysed by coproporphyrinogen III oxidase: hemF (FRZ54_17545). Alternatively: Coproporphyrinogen III + 2 S-Adenosyl-L-methionine <=> Protoporphyrinogen IX + 2 CO2 + 2 L-Methionine + 2 5'-Deoxyadenosine (R06895, EC 1.3.98.3). Catalysed by oxygen-independent coproporphyrinogen III oxidase: hemN (FRZ54_05855), hemN (FRZ54_07115).
9. Protoporphyrinogen IX => Protoporphyrin. Protoporphyrinogen IX + 3 Acceptor <=> Protoporphyrin + 3 Reduced acceptor (R12605, EC 1.3.99.-). Catalysed by protoporphyrinogen IX oxidase: hemJ (FRZ54_10680).
10. Protoporphyrin => Heme. Protoporphyrin + Fe2+ <=> Heme + 2 H+ (R00310, EC 4.98.1.1). Catalysed by protoporphyrin/coproporphyrin ferrochelatase: FRZ54_09060.

Further reactions:
- Uroporphyrinogen III => Precorrin 2. 2 S-Adenosyl-L-methionine + Uroporphyrinogen III <=> 2 S-Adenosyl-L-homocysteine + Precorrin 2 (R03194, EC 2.1.1.107). Catalysed by uroporphyrin-III C-methyltransferase: cobA (FRZ54_13525), cobA (FRZ54_18200).
- Cob(II)yrinate a,c diamide => Adenosyl cobyrinate a,c diamide. 2 ATP + 2 Cob(II)yrinate a,c diamide + [Reduced NADPH---hemoprotein reductase] <=> 2 Triphosphate + 2 Adenosyl cobyrinate a,c diamide + [Oxidized NADPH---hemoprotein reductase] (R12184, EC 2.5.1.17). Catalysed by cob(I)alamin adenosyltransferase: FRZ54_20385.
- Coproporphyrin III => Fe-coproporphyrin III. Fe-coproporphyrin III + 2 H+ <=> Coproporphyrin III + Fe2+ (R11329, EC 4.99.1.9). Catalysed by protoporphyrin/coproporphyrin ferrochelatase: FRZ54_09060.
- 12,18-Didecarboxysiroheme <=> Fe-coproporphyrin III (R12001). Catalysed by Fe-coproporphyrin III synthase: FRZ54_12105.
- Cob(I)yrinate a,c diamide => Adenosyl cobyrinate a,c diamide. Cob(I)yrinate a,c diamide + ATP <=> Adenosyl cobyrinate a,c diamide + Triphosphate (R05220, EC 2.5.1.17). Catalysed by cob(I)alamin adenosyltransferase: FRZ54_20385.
- Uroporphyrinogen I => Coproporphyrinogen I. Uroporphyrinogen I <=> Coproporphyrinogen I + 4 CO2 (R04972, EC 4.1.1.37). Catalysed by uroporphyrinogen decarboxylase: FRZ54_10675.
- Protoporphyrin => Magnesium protoporphyrin. ATP + Protoporphyrin + Magnesium cation + H2O <=> ADP + Orthophosphate + Magnesium protoporphyrin + 2 H+ (R03877, EC 6.6.1.1). Catalysed by magnesium chelatase subunit I: FRZ54_24050.
- Bilirubin beta-diglucuronide => D-Urobilinogen. Bilirubin beta-diglucuronide + 2 H2O + 3 Reduced acceptor <=> D-Urobilinogen + 2 D-Glucuronate + 3 Acceptor (R04979, EC 3.2.1.31). Catalysed by beta-glucuronidase: FRZ54_04270.
- Heme => Heme O. Heme + H2O + trans,trans-Farnesyl diphosphate <=> Heme O + Diphosphate (R07411, EC 2.5.1.141). Catalysed by heme o synthase: cyoE (FRZ54_24150).
- Heme O => Heme A. Heme O + H2O + 2 Acceptor <=> Heme A + 2 Reduced acceptor (R07412, EC 1.17.99.9). Catalysed by heme a synthase: FRZ54_07240, FRZ54_24155.
- Cob(I)alamin => Cobamide coenzyme. ATP + Cob(I)alamin <=> Triphosphate + Cobamide coenzyme (R01492, EC 2.5.1.17). Catalysed by cob(I)alamin adenosyltransferase: FRZ54_20385.
- Cobinamide => Adenosyl cobinamide. ATP + Cobinamide <=> Triphosphate + Adenosyl cobinamide (R07268, EC 2.5.1.17). Catalysed by cob(I)alamin adenosyltransferase: FRZ54_20385.

Modules complete in this genome:
- Heme biosynthesis, plants and bacteria, glutamate => heme (M00121)
